Peptidoglycan biosynthesis in Caloranaerobacter azorensis DSM 13643

Class: Cell wall biogenesis. Proteins placed by automatic annotation (unreviewed entries).

Member: D-alanine--D-alanine ligase (EC 6.3.2.4). Genes: ddl (SAMN02745135_00590, A0A1M5SFD3)
  2 D-alanine + ATP = D-alanyl-D-alanine + ADP + phosphate + H(+) [RHEA:11224]
Member: UDP-N-acetylmuramate dehydrogenase (EC 1.3.1.98). Genes: murB (SAMN02745135_00032, A0A1M5R289)
  UDP-N-acetyl-alpha-D-muramate + NADP(+) = UDP-N-acetyl-3-O-(1-carboxyvinyl)-alpha-D-glucosamine + NADPH + H(+) [RHEA:12248]
Member: glutamate racemase (EC 5.1.1.3). Genes: murI (SAMN02745135_00724, A0A1M5SSP3)
  L-glutamate = D-glutamate [RHEA:12813]
Member: UDP-N-acetylmuramoyl-L-alanine--D-glutamate ligase (EC 6.3.2.9). Genes: murD (SAMN02745135_01240, A0A1M5U2G6)
  UDP-N-acetyl-alpha-D-muramoyl-L-alanine + D-glutamate + ATP = UDP-N-acetyl-alpha-D-muramoyl-L-alanyl-D-glutamate + ADP + phosphate + H(+) [RHEA:16429]
Member: UDP-N-acetylglucosamine 1-carboxyvinyltransferase (EC 2.5.1.7). Genes: murA (SAMN02745135_01237, A0A1M5U1X2), murA (SAMN02745135_01980, A0A1M5VKF9), murA (SAMN02745135_02126, A0A1M5VUJ0)
  phosphoenolpyruvate + UDP-N-acetyl-alpha-D-glucosamine = UDP-N-acetyl-3-O-(1-carboxyvinyl)-alpha-D-glucosamine + phosphate [RHEA:18681]
Member: UDP-N-acetylmuramate--L-alanine ligase (EC 6.3.2.8). Genes: murC (SAMN02745135_00786, A0A1M5SX04)
  UDP-N-acetyl-alpha-D-muramate + L-alanine + ATP = UDP-N-acetyl-alpha-D-muramoyl-L-alanine + ADP + phosphate + H(+) [RHEA:23372]
Member: UDP-N-acetylmuramoyl-L-alanyl-D-glutamate--2,6-diaminopimelate ligase (EC 6.3.2.13). Genes: murE (SAMN02745135_01242, A0A1M5U2U9)
  UDP-N-acetyl-alpha-D-muramoyl-L-alanyl-D-glutamate + meso-2,6-diaminopimelate + ATP = UDP-N-acetyl-alpha-D-muramoyl-L-alanyl-gamma-D-glutamyl-meso-2,6-diaminopimelate + ADP + phosphate + H(+) [RHEA:23676]
Member: peptidoglycan glycosyltransferase (EC 2.4.99.28). Genes: rodA (SAMN02745135_02344, A0A1M5W8H4), SAMN02745135_02503 (A0A1M5WJV2)
  [GlcNAc-(1->4)-Mur2Ac(oyl-L-Ala-gamma-D-Glu-L-Lys-D-Ala-D-Ala)](n)-di-trans,octa-cis-undecaprenyl diphosphate + beta-D-GlcNAc-(1->4)-Mur2Ac(oyl-L-Ala-gamma-D-Glu-L-Lys-D-Ala-D-Ala)-di-trans,octa-cis-undecaprenyl diphosphate = [GlcNAc-(1->4)-Mur2Ac(oyl-L-Ala-gamma-D-Glu-L-Lys-D-Ala-D-Ala)](n+1)-di-trans,octa-cis-undecaprenyl diphosphate + di-trans,octa-cis-undecaprenyl diphosphate + H(+) [RHEA:23708]
Member: phospho-N-acetylmuramoyl-pentapeptide-transferase (EC 2.7.8.13). Genes: mraY (SAMN02745135_01241, A0A1M5U2E8)
  UDP-N-acetyl-alpha-D-muramoyl-L-alanyl-gamma-D-glutamyl-meso-2,6-diaminopimeloyl-D-alanyl-D-alanine + di-trans,octa-cis-undecaprenyl phosphate = di-trans,octa-cis-undecaprenyl diphospho-N-acetyl-alpha-D-muramoyl-L-alanyl-D-glutamyl-meso-2,6-diaminopimeloyl-D-alanyl-D-alanine + UMP [RHEA:28386]
Member: undecaprenyldiphospho-muramoylpentapeptide beta-N-acetylglucosaminyltransferase (EC 2.4.1.227). Genes: murG (SAMN02745135_01238, A0A1M5U2B2)
  di-trans,octa-cis-undecaprenyl diphospho-N-acetyl-alpha-D-muramoyl-L-alanyl-D-glutamyl-meso-2,6-diaminopimeloyl-D-alanyl-D-alanine + UDP-N-acetyl-alpha-D-glucosamine = di-trans,octa-cis-undecaprenyl diphospho-[N-acetyl-alpha-D-glucosaminyl-(1->4)]-N-acetyl-alpha-D-muramoyl-L-alanyl-D-glutamyl-meso-2,6-diaminopimeloyl-D-alanyl-D-alanine + UDP + H(+) [RHEA:31227]
Other members. Genes: SAMN02745135_00928 (A0A1M5TB63), SAMN02745135_00935 (A0A1M5TBQ9), SAMN02745135_01000 (A0A1M5TGX8), SAMN02745135_01410 (A0A1M5UFR2), SAMN02745135_02263 (A0A1M5W2P1), SAMN02745135_02534 (A0A1M5WKY0)
